L-phenylalanine biosynthesis in Aerococcus sanguinicola

Class: Amino-acid biosynthesis. Proteins placed by automatic annotation (unreviewed entries).

Sub-pathway: phenylpyruvate from prephenate
Step 1 of 1: prephenate dehydratase (EC 4.2.1.51). Genes: AWM72_08395 (A0A0X8FCE8)
  prephenate + H(+) = 3-phenylpyruvate + CO2 + H2O [RHEA:21648]
